Tricarboxylic acid cycle in Heligmosomoides polygyrus

Class: Carbohydrate metabolism. Proteins placed by automatic annotation (unreviewed entries).

Sub-pathway: isocitrate from oxaloacetate
Step 1 of 2: citrate synthase (unknown stereospecificity) (EC 2.3.3.16); citrate (Si)-synthase (EC 2.3.3.1). Genes: A0A183F511
  oxaloacetate + acetyl-CoA + H2O = citrate + CoA + H(+) [RHEA:16845]

Sub-pathway: succinate from succinyl-CoA (ligase route)
Step 1 of 1: succinate--CoA ligase (ADP-forming) (EC 6.2.1.5); succinate--CoA ligase (GDP-forming) (EC 6.2.1.4). Genes: A0A183FUM8, A0A3P8AS59
  succinate + ATP + CoA = succinyl-CoA + ADP + phosphate [RHEA:17661]
  GTP + succinate + CoA = succinyl-CoA + GDP + phosphate [RHEA:22120]

Sub-pathway: fumarate from succinate (eukaryal route)
Step 1 of 1: succinate dehydrogenase (EC 1.3.5.1). Genes: A0A183G8E3, A0A183G8E5, A0A3P8GEC9
  a quinone + succinate = fumarate + a quinol [RHEA:40523]

Not placed at a step:
Other members. Genes: A0A183F3M4, A0A183FFA3
